MapMan bin: Chromatin organisation > post-translational histone modification > histone lysine methylation > class-I histone methyltransferase activities > PRC2 histone methylation complex > VRN/FIS/EMF core subcomplexes > component EMF2/VRN2/FIS2
Species: Ananas comosus
Database: MapMan bin assignment (PLAZA 5.0)
Identifier: 12.3.3.2.1.1.3
Parent bin: Chromatin organisation > post-translational histone modification > histone lysine methylation > class-I histone methyltransferase activities > PRC2 histone methylation complex > VRN/FIS/EMF core subcomplexes

Genes assigned to this bin (1):
- Aco018633
